Carbohydrate-active enzymes of one genome, by CAZy family (locus or protein name [GenBank protein]).
Glycoside Hydrolases (GH) in 56 proteins; GlycosylTransferases (GT) in 44 proteins; Carbohydrate Esterases (CE) in 1 proteins; Auxiliary Activitys (AA) in 1 proteins; Carbohydrate-Binding Modules (CBM) in 14 proteins

GH1 (10): LPKW2_03490 [USR88121.1]; LPKW2_05020 (fragment) [USR88382.1]; LPKW2_00505 [USR87594.1]; LPKW2_03485 [USR88120.1]; LPKW2_06770 [USR88693.1]; LPKW2_05015 (fragment) [USR88381.1]; LPKW2_02965 [USR88030.1]; LPKW2_06765 [USR88692.1]; LPKW2_03525 [USR88128.1]; LPKW2_05270 [USR88426.1]
GH2 (2): LPKW2_03790 [USR88173.1]; LPKW2_03745 [USR88164.1]
GH13 (8): LPKW2_01715 [USR87813.1]; LPKW2_06915 [USR88717.1]; LPKW2_01690 [USR87809.1]; LPKW2_02595 [USR87968.1]; LPKW2_01630 [USR87798.1]; LPKW2_01645 [USR87801.1]; LPKW2_02905 [USR88020.1]; LPKW2_03005 [USR88037.1]
GH20 (1): LPKW2_02885 [USR88017.1]
GH25 (4): LPKW2_10990 [USR86631.1]; LPKW2_13790 [USR87106.1]; LPKW2_05470 [USR88458.1]; LPKW2_06605 [USR88668.1]
GH31 (1): LPKW2_02800 (YicI) [USR88002.1]
GH32 (1): LPKW2_01655 [USR87803.1]
GH36 (1): LPKW2_03780 [USR88171.1]
GH38 (3): LPKW2_03540 [USR88131.1]; LPKW2_04785 [USR88341.1]; LPKW2_02955 [USR88029.1]
GH42 (2): LPKW2_03865 [USR88186.1]; LPKW2_03065 (fragment) [USR88048.1]
GH43+CBM91 (1): LPKW2_03720 (fragment) [USR88161.1]
GH65 (3): LPKW2_03470 [USR88117.1]; LPKW2_01680 [USR87807.1]; LPKW2_02580 [USR87965.1]
GH73 (2): LPKW2_13900 [USR87125.1]; LPKW2_07435 [USR88809.1]
GH78 (4): LPKW2_07230 (fragment) [USR88991.1]; LPKW2_03445 [USR88112.1]; LPKW2_07225 (fragment) [USR88772.1]; LPKW2_07240 (fragment) [USR88774.1]
GH85+CBM32 (1): LPKW2_01675 [USR87806.1]
GH92 (1): LPKW2_02940 [USR88026.1]
GH125 (1): LPKW2_02950 [USR88028.1]
GH126 (1): LPKW2_15575 [USR87408.1]
GH170 (2): LPKW2_03645 [USR88149.1]; LPKW2_06855 [USR88706.1]
GHnc (3): LPKW2_06455 [USR88641.1]; LPKW2_16260 [USR89074.1]; LPKW2_16500 [USR89071.1]
GT2 (17): LPKW2_13545 [USR87061.1]; LPKW2_12080 [USR86816.1]; LPKW2_09750 [USR86412.1]; LPKW2_13435 [USR87043.1]; LPKW2_12560 [USR86903.1]; LPKW2_09450 [USR89004.1]; LPKW2_12515 [USR86895.1]; LPKW2_09640 [USR86392.1]; LPKW2_10725 [USR86579.1]; LPKW2_15550 [USR87403.1]; LPKW2_12510 [USR86894.1]; LPKW2_13620 (fragment) [USR87074.1]; LPKW2_01270 [USR87738.1]; LPKW2_13430 [USR87042.1]; LPKW2_06745 (fragment) [USR88688.1]; LPKW2_17405 [USR89214.1]; LPKW2_11000 [USR86633.1]
GT4 (17): LPKW2_13650 (fragment) [USR87079.1]; LPKW2_09630 [USR86390.1]; LPKW2_06490 (Asp1) (fragment) [USR88648.1]; LPKW2_17395 (fragment) [USR89212.1]; LPKW2_13555 [USR87063.1]; LPKW2_13560 (fragment) [USR87064.1]; LPKW2_12985 (Asp1) [USR86978.1]; LPKW2_13640 (fragment) [USR87077.1]; LPKW2_08135 [USR86156.1]; LPKW2_07390 [USR88992.1]; LPKW2_17400 (fragment) [USR89213.1]; LPKW2_06485 [USR88647.1]; LPKW2_13185 [USR86998.1]; LPKW2_12980 [USR86977.1]; LPKW2_13190 [USR86999.1]; LPKW2_09625 [USR86389.1]; LPKW2_06495 (fragment) [USR88649.1]
GT26 (1): LPKW2_16180 [USR87504.1]
GT35 (1): LPKW2_02600 [USR87969.1]
GT51 (1): LPKW2_12625 [USR86915.1]
GT111 (3): LPKW2_13395 [USR87035.1]; LPKW2_17425 (fragment) [USR89218.1]; LPKW2_13655 [USR87080.1]
GT113 (1): LPKW2_17410 (fragment) [USR89215.1]
GT119 (1): LPKW2_09460 [USR86363.1]
GT125 (1): LPKW2_13410 [USR87038.1]
GT127 (1): LPKW2_13660 (fragment) [USR87081.1]
CE9 (1): LPKW2_16190 (NagA) [USR87506.1]
AA10 (1): LPKW2_17740 (fragment) [USR89259.1]
CBM34 (1): LPKW2_06910 [USR88716.1]
CBM48+GH13 (1): LPKW2_02620 (GlgB) [USR87972.1]
CBM50 (5): LPKW2_06480 [USR88646.1]; LPKW2_01095 [USR87705.1]; LPKW2_06475 [USR88645.1]; LPKW2_17000 [USR89168.1]; LPKW2_04065 [USR88220.1]
CBM50+CBM50 (1): LPKW2_09365 [USR86346.1]
CBM50+GHnc (3): LPKW2_01100 [USR87706.1]; LPKW2_05745 [USR88509.1]; LPKW2_05740 [USR88508.1]
CBM91 (1): LPKW2_03715 (fragment) [USR88160.1]

Together, these records describe Lactiplantibacillus pentosus KW2.